Pathway: Propanoate metabolism - Pseudoalteromonas spongiae
KEGG pathway pspo00640
Organism: Pseudoalteromonas spongiae (Prokaryotes > Bacteria > other Gammaproteobacteria > Pseudoalteromonas)
Derived from the reference map by orthology, which does not show that the pathway is active here.
Class: Metabolism > Carbohydrate metabolism

## Methylcitrate cycle (module M00982, complete in this genome)
1. Oxaloacetate + Propanoyl-CoA <=> 2-Methylcitrate. 2-Methylcitrate + CoA <=> Propanoyl-CoA + Oxaloacetate + H2O (R00931, EC 2.3.3.5). Catalysed by 2-methylcitrate synthase: prpC (PSPO_a1775).
2. 2-Methylcitrate => 2-Methyl-trans-aconitate. 2-Methylcitrate <=> 2-Methyl-trans-aconitate + H2O (R11263, EC 4.2.1.117). Catalysed by 2-methylcitrate dehydratase (2-methyl-trans-aconitate forming): acnA (PSPO_a1774).
3. 2-Methyl-trans-aconitate <=> (Z)-But-2-ene-1,2,3-tricarboxylate (R11264, EC 5.3.3.-). Catalysed by 2-methylaconitate isomerase: PSPO_a1773.
4. (Z)-But-2-ene-1,2,3-tricarboxylate <=> (2S,3R)-3-Hydroxybutane-1,2,3-tricarboxylate. (2S,3R)-3-Hydroxybutane-1,2,3-tricarboxylate <=> (Z)-But-2-ene-1,2,3-tricarboxylate + H2O (R04425, EC 4.2.1.99). Catalysed by aconitate hydratase 2 / 2-methylisocitrate dehydratase: acnB (PSPO_b1106), acnB (PSPO_a3013).
5. (2S,3R)-3-Hydroxybutane-1,2,3-tricarboxylate <=> Succinate. (2S,3R)-3-Hydroxybutane-1,2,3-tricarboxylate <=> Pyruvate + Succinate (R00409, EC 4.1.3.30). Catalysed by methylisocitrate lyase: prpB (PSPO_a1776).
6. Succinate => Fumarate. Quinone + Succinate <=> Hydroquinone + Fumarate (R02164, EC 1.3.5.1). Catalysed by succinate dehydrogenase flavoprotein subunit: sdhA (PSPO_a1706); succinate dehydrogenase iron-sulfur subunit: sdhB (PSPO_a1705); succinate dehydrogenase cytochrome b subunit: sdhC (PSPO_a1708), sdhC (PSPO_b1374); succinate dehydrogenase membrane anchor subunit: sdhD (PSPO_a1707), PSPO_b1373.
7. Fumarate => (S)-Malate. (S)-Malate <=> Fumarate + H2O (R01082, EC 4.2.1.2). Catalysed by fumarate hydratase, class I: fumA (PSPO_a1316); fumarate hydratase, class II: fumC (PSPO_b0793).
8. (S)-Malate => Oxaloacetate. (S)-Malate + NAD+ <=> Oxaloacetate + NADH + H+ (R00342, EC 1.1.1.37). Catalysed by malate dehydrogenase: mdh (PSPO_a2361).

## Further reactions
* Propenoyl-CoA <=> 3-Hydroxypropionyl-CoA. 3-Hydroxypropionyl-CoA <=> Propenoyl-CoA + H2O (R03045, EC 4.2.1.17). Catalysed by 3-hydroxyacyl-CoA dehydrogenase / enoyl-CoA hydratase / 3-hydroxybutyryl-CoA epimerase: fadJ (PSPO_a0939); 3-hydroxyacyl-CoA dehydrogenase / enoyl-CoA hydratase / 3-hydroxybutyryl-CoA epimerase / enoyl-CoA isomerase: fadB (PSPO_a0012).
* 3-Oxopropanoate => Acetyl-CoA. 3-Oxopropanoate + CoA + NAD+ <=> Acetyl-CoA + CO2 + NADH + H+ (R00705, EC 1.2.1.18, 1.2.1.27). Catalysed by malonate-semialdehyde dehydrogenase (acetylating) / methylmalonate-semialdehyde dehydrogenase: mmsA (PSPO_a1627).
* 3-Oxopropanoate => Acetyl-CoA. 3-Oxopropanoate + CoA + NADP+ <=> Acetyl-CoA + CO2 + NADPH + H+ (R00706, EC 1.2.1.18). Catalysed by malonate-semialdehyde dehydrogenase (acetylating) / methylmalonate-semialdehyde dehydrogenase: mmsA.
* Propanoyl-CoA <=> Propionyladenylate. Propionyladenylate + CoA <=> AMP + Propanoyl-CoA (R00926, EC 6.2.1.1). Catalysed by acetyl-CoA synthetase: acs (PSPO_a0700).
* Propionyladenylate <=> Propanoate. ATP + Propanoate <=> Diphosphate + Propionyladenylate (R01354, EC 6.2.1.1). Catalysed by acetyl-CoA synthetase: acs.
* Propanoyl phosphate <=> Propanoyl-CoA. Propanoyl-CoA + Orthophosphate <=> Propanoyl phosphate + CoA (R00921, EC 2.3.1.8). Catalysed by phosphate acetyltransferase: pta (PSPO_a1410).
* Thiamin diphosphate + 2-Oxobutanoate => 2-(alpha-Hydroxypropyl)thiamine diphosphate. 2-Oxobutanoate + Thiamin diphosphate <=> 2-(alpha-Hydroxypropyl)thiamine diphosphate + CO2 (R10996, EC 1.2.4.4). Catalysed by 2-oxoisovalerate dehydrogenase E1 component subunit alpha: bkdA1 (PSPO_a1577); 2-oxoisovalerate dehydrogenase E1 component subunit beta: bkdA2 (PSPO_a1578).
* 2-(alpha-Hydroxypropyl)thiamine diphosphate + Enzyme N6-(lipoyl)lysine <=> Enzyme N6-(S-propyldihydrolipoyl)lysine + Thiamin diphosphate (R10997, EC 1.2.4.4). Catalysed by 2-oxoisovalerate dehydrogenase E1 component subunit alpha: bkdA1; 2-oxoisovalerate dehydrogenase E1 component subunit beta: bkdA2.
* Enzyme N6-(S-propyldihydrolipoyl)lysine => Enzyme N6-(dihydrolipoyl)lysine + Propanoyl-CoA. Propanoyl-CoA + Enzyme N6-(dihydrolipoyl)lysine <=> CoA + Enzyme N6-(S-propyldihydrolipoyl)lysine (R10998, EC 2.3.1.168). Catalysed by 2-oxoisovalerate dehydrogenase E2 component (dihydrolipoyl transacylase): bkdB (PSPO_a1579).
* Enzyme N6-(dihydrolipoyl)lysine => Enzyme N6-(lipoyl)lysine. Enzyme N6-(dihydrolipoyl)lysine + NAD+ <=> Enzyme N6-(lipoyl)lysine + NADH + H+ (R07618, EC 1.8.1.4). Catalysed by dihydrolipoyl dehydrogenase: pdhD (PSPO_a2368).
* Propanoate <=> Propanoyl phosphate. ATP + Propanoate <=> ADP + Propanoyl phosphate (R01353, EC 2.7.2.1). Catalysed by acetate kinase: ackA (PSPO_a1412).
* Propenoyl-CoA => Propanoyl-CoA. Propanoyl-CoA + NADP+ <=> Propenoyl-CoA + NADPH + H+ (R00919, EC 1.3.1.-). Catalysed by acrylyl-CoA reductase (NADPH): PSPO_b1440.
* Acetyl-CoA => Malonyl-CoA. ATP + Acetyl-CoA + HCO3- <=> ADP + Orthophosphate + Malonyl-CoA (R00742, EC 6.4.1.2). Catalysed by acetyl-CoA carboxylase, biotin carboxylase subunit: accC (PSPO_a2816); acetyl-CoA carboxylase carboxyl transferase subunit alpha: accA (PSPO_a2107); acetyl-CoA carboxylase carboxyl transferase subunit beta: accD (PSPO_a2161); acetyl-CoA carboxylase biotin carboxyl carrier protein: accB (PSPO_a2815).
* (S)-Methylmalonate semialdehyde => Propanoyl-CoA. (S)-Methylmalonate semialdehyde + CoA + NAD+ <=> Propanoyl-CoA + CO2 + NADH + H+ (R00935, EC 1.2.1.27). Catalysed by malonate-semialdehyde dehydrogenase (acetylating) / methylmalonate-semialdehyde dehydrogenase: mmsA.
* Succinate <=> Succinyl-CoA. ATP + Succinate + CoA <=> ADP + Orthophosphate + Succinyl-CoA (R00405, EC 6.2.1.5). Catalysed by succinyl-CoA synthetase alpha subunit: sucD (PSPO_a1701); succinyl-CoA synthetase beta subunit: sucC (PSPO_a1702).
* Glycerone phosphate => Methylglyoxal. Glycerone phosphate <=> Methylglyoxal + Orthophosphate (R01016, EC 4.2.3.3). Catalysed by methylglyoxal synthase: mgsA (PSPO_a1115).
* Methylglyoxal => Hydroxyacetone. Methylglyoxal + NADPH + H+ <=> Hydroxyacetone + NADP+ (R02528, EC 1.1.1.-). Catalysed by NADP-dependent alcohol dehydrogenase: yqhD (PSPO_a3209).

## Modules complete in this genome
* Methylcitrate cycle (M00982)
